Dimethylallyl diphosphate biosynthesis in Marivivens niveibacter

Class: Isoprenoid biosynthesis. Proteins placed by automatic annotation (unreviewed entries).

Sub-pathway: dimethylallyl diphosphate from (2E)-4-hydroxy-3-methylbutenyl diphosphate
Step 1 of 1: 4-hydroxy-3-methylbut-2-enyl diphosphate reductase (EC 1.17.7.4). Genes: ispH (BVC71_06255, A0A251X162)
  isopentenyl diphosphate + 2 oxidized [2Fe-2S]-[ferredoxin] + H2O = (2E)-4-hydroxy-3-methylbut-2-enyl diphosphate + 2 reduced [2Fe-2S]-[ferredoxin] + 2 H(+) [RHEA:24488]
  dimethylallyl diphosphate + 2 oxidized [2Fe-2S]-[ferredoxin] + H2O = (2E)-4-hydroxy-3-methylbut-2-enyl diphosphate + 2 reduced [2Fe-2S]-[ferredoxin] + 2 H(+) [RHEA:24825]

Sub-pathway: dimethylallyl diphosphate from isopentenyl diphosphate
Step 1 of 1: isopentenyl-diphosphate Delta-isomerase (EC 5.3.3.2). Genes: idi (BVC71_12520, A0A251WWT0)
  isopentenyl diphosphate = dimethylallyl diphosphate [RHEA:23284]
